Organism: Gordonia spumicola. Proteins placed by automatic annotation (unreviewed entries).

Sub-pathway: dUMP from dCTP
Step 1 of 1: dCTP deaminase (dUMP-forming) (EC 3.5.4.30). Genes: dcd (nbrc107696_06080, A0A7I9V4Q1)
  dCTP + 2 H2O = dUMP + NH4(+) + diphosphate [RHEA:19205]

Sub-pathway: dUMP from dCTP (dUTP route)
Step 2 of 2: dUTP diphosphatase (EC 3.6.1.23). Genes: dut (nbrc107696_30650, A0A7I9VB92)
  dUTP + H2O = dUMP + diphosphate + H(+) [RHEA:10248]

Pathway: dUMP biosynthesis (pyrimidine metabolism) in Gordonia spumicola.
